Coenzyme A biosynthesis in Tessaracoccus rhinocerotis

Class: Cofactor biosynthesis. Proteins placed by automatic annotation (unreviewed entries).

Sub-pathway: CoA from (R)-pantothenate
Step 1 of 5: pantothenate kinase (EC 2.7.1.33). Genes: coaA (FOJ82_02995, A0A553K580)
  (R)-pantothenate + ATP = (R)-4'-phosphopantothenate + ADP + H(+) [RHEA:16373]
Step 3 of 5: phosphopantothenoylcysteine decarboxylase (EC 4.1.1.36); phosphopantothenate--cysteine ligase (CTP) (EC 6.3.2.5). Genes: coaBC (FOJ82_02325, A0A553K4U8)
  N-[(R)-4-phosphopantothenoyl]-L-cysteine + H(+) = (R)-4'-phosphopantetheine + CO2 [RHEA:16793]
  (R)-4'-phosphopantothenate + L-cysteine + CTP = N-[(R)-4-phosphopantothenoyl]-L-cysteine + CMP + diphosphate + H(+) [RHEA:19397]
Step 4 of 5: pantetheine-phosphate adenylyltransferase (EC 2.7.7.3). Genes: coaD (FOJ82_07860, A0A553K354)
  (R)-4'-phosphopantetheine + ATP + H(+) = 3'-dephospho-CoA + diphosphate [RHEA:19801]
Step 5 of 5: dephospho-CoA kinase (EC 2.7.1.24). Genes: coaE (FOJ82_07315, A0A553K2J1)
  3'-dephospho-CoA + ATP = ADP + CoA + H(+) [RHEA:18245]
